Tyrosine metabolism - Capnocytophaga cynodegmi
KEGG pathway ccyn00350
Organism: Capnocytophaga cynodegmi (Prokaryotes > Bacteria > Bacteroidota > Capnocytophaga)
Genes are placed on KEGG's reference pathway by orthology. The organism may not use every step.
Class: Metabolism > Amino acid metabolism

Reactions
* L-Tyrosine <=> 3-(4-Hydroxyphenyl)pyruvate. L-Tyrosine + 2-Oxoglutarate <=> 3-(4-Hydroxyphenyl)pyruvate + L-Glutamate (R00734, EC 2.6.1.1). Catalysed by aspartate aminotransferase: CGC48_00150, CGC48_09375.
* 4-Fumarylacetoacetate => Acetoacetate + Fumarate. Acetoacetate + Fumarate <=> 4-Fumarylacetoacetate + H2O (R01364, EC 3.7.1.2). Catalysed by fumarylacetoacetase: fahA (CGC48_01605).
* Succinate semialdehyde => Succinate. Succinate semialdehyde + NAD+ + H2O <=> Succinate + NADH + H+ (R00713, EC 1.2.1.16). Catalysed by succinate-semialdehyde dehydrogenase / glutarate-semialdehyde dehydrogenase: CGC48_03770.
* Succinate semialdehyde => Succinate. Succinate semialdehyde + NADP+ + H2O <=> Succinate + NADPH + H+ (R00714, EC 1.2.1.16, 1.2.1.79). Catalysed by succinate-semialdehyde dehydrogenase / glutarate-semialdehyde dehydrogenase: CGC48_03770.

Compounds on the reference map, across all species
Pyruvate; Succinate; L-Tyrosine; Fumarate; Phenol; Acetoacetate; Succinate semialdehyde; 3,4-Dihydroxy-L-phenylalanine; Tyramine; Hydroquinone; Homogentisate; L-Noradrenaline; 2,5-Dihydroxybenzoate; 4-Hydroxyphenylacetate; L-Adrenaline; 4-Coumarate; Dopaquinone; 4-Maleylacetoacetate; 3,5-Diiodo-L-tyrosine; 4-Fumarylacetoacetate; 3,4-Dihydroxyphenylacetate; 3-(4-Hydroxyphenyl)pyruvate; Maleic acid; L-Dopachrome; Thyroxine; Rosmarinate; Maleylpyruvate; N-Methyltyramine; Triiodothyronine; 3-Fumarylpyruvate; 3-Iodo-L-tyrosine; 2-Oxohept-3-enedioate; 4-Chlorophenylacetate; Dopamine; 4-Hydroxyphenylacetaldehyde; (R)-3-(4-Hydroxyphenyl)lactate; 3,4-Dihydroxyphenylacetaldehyde; 3-(3,4-Dihydroxyphenyl)pyruvate; 5-Carboxy-2-oxohept-3-enedioate; 5,6-Dihydroxyindole-2-carboxylate; 5-Carboxymethyl-2-hydroxymuconate; 3-Amino-3-(4-hydroxyphenyl)propanoate; 2-Hydroxy-5-carboxymethylmuconate semialdehyde; 4-(L-Alanin-3-yl)-2-hydroxy-cis,cis-muconate 6-semialdehyde; 5-(L-Alanin-3-yl)-2-hydroxy-cis,cis-muconate 6-semialdehyde; 4-Hydroxyphenylacetyl-CoA; 2-Hydroxy-3-(4-hydroxyphenyl)propenoate; 3,4-Dihydroxyphenylethyleneglycol; 3,4-Dihydroxymandelaldehyde; 5,6-Dihydroxyindole; Indole-5,6-quinone; 3,4-Dihydroxymandelate; 3-Methoxy-4-hydroxyphenylacetaldehyde; Homovanillate; 3-Methoxy-4-hydroxyphenylglycolaldehyde; 3-Methoxy-4-hydroxymandelate; Gentisate aldehyde; 3-Methoxytyramine; L-Metanephrine; L-Normetanephrine; 3-Hydroxyphenylacetate; 3-Methoxy-4-hydroxyphenylethyleneglycol; 4-Hydroxyphenylacetylglutamic acid; p-Hydroxyphenylacetylglycine; 2-Hydroxyhepta-2,4-dienedioate; 2-Carboxy-2,3-dihydro-5,6-dihydroxyindole; 4-Hydroxyphenylethanol; Salidroside; Stizolobate; Stizolobinate; Hordenine; 2,4-Dihydroxyhept-2-enedioate; 3,4-Dihydroxyphenylpropanoate; Cysteinyldopa; Phaeomelanin; Eumelanin; 5,6-Indolequinone-2-carboxylic acid; (R)-3-(3,4-Dihydroxyphenyl)lactate; Atromentin

Related pathways
* Citrate cycle (TCA cycle); Phenylalanine metabolism; Phenylalanine, tyrosine and tryptophan biosynthesis; Pyruvate metabolism; Butanoate metabolism
